L-proline degradation into L-glutamate in Glycomyces buryatensis

Class: Amino-acid degradation. Proteins placed by automatic annotation (unreviewed entries).

Sub-pathway: L-glutamate from L-proline
Step 1 of 2: proline dehydrogenase (EC 1.5.5.2). Genes: FAB82_01635 (A0A4S8QI28)
  L-proline + a quinone = (S)-1-pyrroline-5-carboxylate + a quinol + H(+) [RHEA:23784]
Step 2 of 2: L-glutamate gamma-semialdehyde dehydrogenase (EC 1.2.1.88). Genes: pruA (FAB82_02885, A0A4S8QHH1)
  L-glutamate 5-semialdehyde + NAD(+) + H2O = L-glutamate + NADH + 2 H(+) [RHEA:30235]
